One subsystem of AGORA2 Paeniclostridium sordellii SSCC35109, a genome-scale metabolic model of Paeniclostridium sordellii SSCC35109, version 2.01: 5 reactions and 7 genes.
Reactions are grouped by the subsystem they have in other AGORA2 strains.

1. 8-amino-7-oxononanoate synthase, EC 2.3.1.47
   L-alanine + proton + Pimeloyl-CoA ⇌ 8-Amino-7-oxononanoate + Carbon dioxide + Coenzyme A  (cytoplasm)
   Genes: Paeniclostridium_sordellii_SSCC35109__.RAST.CDS.3396

2. adenosylmethionine-8-amino-7-oxononanoate transaminase, EC 2.6.1.62
   8-Amino-7-oxononanoate + S-Adenosyl-L-methionine ⇌ S-Adenosyl-4-methylthio-2-oxobutanoate + 7,8-Diaminononanoate  (cytoplasm)
   Genes: Paeniclostridium_sordellii_SSCC35109__.RAST.CDS.1064

3. dethiobiotin synthase, EC 6.3.3.3
   ATP + Carbon dioxide + 7,8-Diaminononanoate → ADP + Dethiobiotin + 3 proton + hydrogenphosphate  (cytoplasm)
   Genes: Paeniclostridium_sordellii_SSCC35109__.RAST.CDS.1063

4. Biotin synthase, EC 2.8.1.6
   S-Adenosyl-L-methionine + Dethiobiotin + Sulfur → Biotin + 5-Deoxyadenosine + proton + L-methionine  (cytoplasm)
   Genes: Paeniclostridium_sordellii_SSCC35109__.RAST.CDS.1062

5. biotin-carboxyl-carrier-protein:carbon-dioxide ligase (ADP-forming)
   Holocarboxylase (biotin covalent bound to Lys residue of apoC) + ATP + Bicarbonate → ADP + Carboxybiotin-carboxyl-carrier protein + proton + hydrogenphosphate  (cytoplasm)
   Genes: Paeniclostridium_sordellii_SSCC35109__.RAST.CDS.3557 and Paeniclostridium_sordellii_SSCC35109__.RAST.CDS.1555 and Paeniclostridium_sordellii_SSCC35109__.RAST.CDS.1556 and unknown gene

Genes: Paeniclostridium_sordellii_SSCC35109__.RAST.CDS.1064, Paeniclostridium_sordellii_SSCC35109__.RAST.CDS.3396, Paeniclostridium_sordellii_SSCC35109__.RAST.CDS.3557, Paeniclostridium_sordellii_SSCC35109__.RAST.CDS.1555, Paeniclostridium_sordellii_SSCC35109__.RAST.CDS.1556, Paeniclostridium_sordellii_SSCC35109__.RAST.CDS.1062, Paeniclostridium_sordellii_SSCC35109__.RAST.CDS.1063

Subsystem: Biotin metabolism